KGD4: predicted functional interactions
Reactome functional interaction network. Organism: Homo sapiens.

KGD4 has a predicted functional interaction (classifier score) with OGDHL (0.93), PDHA1 (0.89).